# Protein processing in endoplasmic reticulum - Indicator indicator (greater honeyguide)
KEGG pathway iin04141
Organism: Indicator indicator (greater honeyguide) (Eukaryotes > Animals > Birds > other Telluraves)
Projected from a reference pathway through KEGG orthologs, so not all of it need apply to this organism.
Only part of this genome's gene assignments is listed here.
Class: Genetic Information Processing > Folding, sorting and degradation

The endoplasmic reticulum (ER) is a subcellular organelle where proteins are folded with the help of lumenal chaperones. Newly synthesized peptides enter the ER via the sec61 pore and are glycosylated. Correctly folded proteins are packaged into transport vesicles that shuttle them to the Golgi complex. Misfolded proteins are retained within the ER lumen in complex with molecular chaperones. Proteins that are terminally misfolded bind to BiP and are directed toward degradation through the proteasome in a process called ER-associated degradation (ERAD). Accumulation of misfolded proteins in the ER causes ER stress and activates a signaling pathway called the unfolded protein response (UPR). In certain severe situations, however, the protective mechanisms activated by the UPR are not sufficient to restore normal ER function and cells die by apoptosis.

Interactions and regulation (reference wiring, genes placed by orthology):
- SEC13/SEC31B/SEC31A binds SEC23B group (SEC23B, SEC23A, SEC24C, SEC24B, SEC24A, SEC24D) and SAR1A/SAR1B.
- ERO1A activates P4HB group (P4HB, PDIA4, PDIA6, ERP29, TXNDC5).
- SVIP inhibits UBXN4/UBXN6/NSFL1C.
- SVIP binds VCP/128979917 [VCP].
- UBXN4/UBXN6/NSFL1C binds VCP/128979917 [VCP].
- EIF2AK3 phosphorylates EIF2S1.
- EIF2AK3 activates NFE2L2.
- EIF2S1 activates ATF4.
- WFS1 inhibits ATF6.
- ERN2/ERN1 activates TRAF2 and XBP1.
- TRAF2 activates MAP3K5.
- BCL2 inhibits BAK1.
- BAK1 activates CAPN11/CAPN2.

Genes:
- OST4 (128969018): dolichyl-diphosphooligosaccharide---protein glycosyltransferase subunit 4 [K00730]
- MAN1A1 (128975962): mannosyl-oligosaccharide alpha-1,2-mannosidase [K01230; EC 3.2.1.113]
- MAN1C1 (128977682): mannosyl-oligosaccharide alpha-1,2-mannosidase [K01230; EC 3.2.1.113]
- MAN1A2 (128980984): mannosyl-oligosaccharide alpha-1,2-mannosidase [K01230; EC 3.2.1.113]
- CAPN11 (128977557): calpain-1 [K01367; EC 3.4.22.52]
- BCL2 (128967607): apoptosis regulator Bcl-2 [K02161]
- SKP1 (128972801): S-phase kinase-associated protein 1 [K03094]
- TRAF2 (128976091): TNF receptor-associated factor 2 [K03173; EC 2.3.2.27]
- EIF2S1 (128981457): translation initiation factor 2 subunit 1 [K03237]
- HSPA8 (128976618): heat shock 70kDa protein 1/6/8 [K03283]
- CUL1 (128969788): cullin 1 [K03347]
- CAPN2 (128977452): calpain-2 [K03853; EC 3.4.22.53]
- RBX1 (128971253): E3 ubiquitin-protein ligase RBX1 [K03868; EC 2.3.2.32]
- ATF4 (128971166): cyclic AMP-dependent transcription factor ATF-4 [K04374]
- MAP3K5 (128980746): mitogen-activated protein kinase kinase kinase 5 [K04426; EC 2.7.11.25]
- MAPK8 (128968118): mitogen-activated protein kinase 8/9/10 (c-Jun N-terminal kinase) [K04440; EC 2.7.11.24]
- MAPK9 (128973042): mitogen-activated protein kinase 8/9/10 (c-Jun N-terminal kinase) [K04440; EC 2.7.11.24]
- MAPK10 (128975485): mitogen-activated protein kinase 8/9/10 (c-Jun N-terminal kinase) [K04440; EC 2.7.11.24]
- UBQLN1 (128979779): ubiquilin [K04523]
- UBE2J2 (128977295): ubiquitin-conjugating enzyme E2 J2 [K04554; EC 2.3.2.23]
- NFE2L2 (128967337): nuclear factor erythroid 2-related factor 2 [K05638]
- UBE2D1 (128968352): ubiquitin-conjugating enzyme E2 D [K06689; EC 2.3.2.23]
- UBE2D3 (128968669): ubiquitin-conjugating enzyme E2 D [K06689; EC 2.3.2.23]
- UBE2D2 (128973201): ubiquitin-conjugating enzyme E2 D [K06689; EC 2.3.2.23]
- STT3B (128969814): dolichyl-diphosphooligosaccharide---protein glycosyltransferase [K07151; EC 2.4.99.18]
- STT3A (128977834): dolichyl-diphosphooligosaccharide---protein glycosyltransferase [K07151; EC 2.4.99.18]
- SEC61G (128969956): protein transport protein SEC61 subunit gamma and related proteins [K07342]
- MBTPS2 (128970463): S2P endopeptidase [K07765; EC 3.4.24.85]
- SAR1A (128967875): GTP-binding protein SAR1 [K07953; EC 3.6.5.-]
- SAR1B (128972920): GTP-binding protein SAR1 [K07953; EC 3.6.5.-]
- PDIA3 (128972128): protein disulfide-isomerase A3 [K08056; EC 5.3.4.1]
- MBTPS1 (128973218): membrane-bound transcription factor site-1 protease [K08653; EC 3.4.21.112]
- ERN2 (128974617): serine/threonine-protein kinase/endoribonuclease IRE1 [K08852; EC 2.7.11.1, 3.1.26.-]
- ERN1 (128976429): serine/threonine-protein kinase/endoribonuclease IRE1 [K08852; EC 2.7.11.1, 3.1.26.-]
- EIF2AK3 (128974817): eukaryotic translation initiation factor 2-alpha kinase 3 [K08860; EC 2.7.11.1]
- XBP1 (128975686): X box-binding protein 1 [K09027]
- ATF6 (128969370): cyclic AMP-dependent transcription factor ATF-6 alpha [K09054]
- SEC61B (128979802): protein transport protein SEC61 subunit beta [K09481]
- HSP90B1 (128971491): heat shock protein 90kDa beta [K09487]
- HSPA5 (128976211): endoplasmic reticulum chaperone BiP [K09490; EC 5.6.1.10]
- DNAJA1 (128979154): DnaJ homolog subfamily A member 1 [K09502]
- DNAJA2 (128973284): DnaJ homolog subfamily A member 2 [K09503]
- DNAJB2 (128966904): DnaJ homolog subfamily B member 2 [K09508]
- DNAJB11 (128970660): DnaJ homolog subfamily B member 11 [K09517]
- DNAJC3 (128968533): DnaJ homolog subfamily C member 3 [K09523]
- DNAJC5G (128968909): DnaJ homolog subfamily C member 5 [K09525]
- DNAJC5 (128975167): DnaJ homolog subfamily C member 5 [K09525]
- DNAJC5B (128977232): DnaJ homolog subfamily C member 5 [K09525]
- DNAJC10 (128966936): DnaJ homolog subfamily C member 10 [K09530; EC 1.8.4.-]
- SEC63 (128975961): translocation protein SEC63 [K09540]
- CRYAB (128977951): crystallin, alpha B [K09542]
- BAG1 (128967524): BCL2-associated athanogene 1 [K09555]
- BAG2 (128980330): BCL2-associated athanogene 2 [K09556]
- STUB1 (128974386): STIP1 homology and U-box containing protein 1 [K09561; EC 2.3.2.27]
- P4HB (128976448): protein disulfide-isomerase A1 [K09580; EC 5.3.4.1]
- PDIA4 (128969903): protein disulfide-isomerase A4 [K09582; EC 5.3.4.1]
- PDIA6 (128968851): protein disulfide-isomerase A6 [K09584; EC 5.3.4.1]
- ERP29 (128975776): endoplasmic reticulum protein 29 [K09586]
- LMAN2 (128972949): lectin, mannose-binding 2 [K10082]
- EDEM1 (128971694): ER degradation enhancer, mannosidase alpha-like 1 [K10084]
- EDEM2 (128975148): ER degradation enhancer, mannosidase alpha-like 2 [K10085]
- EDEM3 (128969623): ER degradation enhancer, mannosidase alpha-like 3 [K10086]
- 128977511: F-box protein 2 [K10099]
- 128977510: F-box protein 6 [K10100]
- UBE2G1 (128977034): ubiquitin-conjugating enzyme E2 G1 [K10575; EC 2.3.2.23]
- UBE4B (128977294): ubiquitin conjugation factor E4 B [K10597; EC 2.3.2.27]
- AMFR (128973320): E3 ubiquitin-protein ligase AMFR [K10636; EC 2.3.2.36]
- RNF185 (128975679): E3 ubiquitin-protein ligase RNF5/185 [K10666; EC 2.3.2.27]
- RAD23B (128979208): UV excision repair protein RAD23 [K10839]
- ERO1A (128981745): ERO1-like protein alpha [K10950; EC 1.8.4.-]
- SEC61A1 (128971939): protein transport protein SEC61 subunit alpha [K10956]
- SEC61A2 (128981245): protein transport protein SEC61 subunit alpha [K10956]
- UGGT1 (128970763): UDP-glucose:glycoprotein glucosyltransferase [K11718; EC 2.4.1.-]
- UGGT2 (128981525): UDP-glucose:glycoprotein glucosyltransferase [K11718; EC 2.4.1.-]
- ATXN3 (128981460): ataxin-3 [K11863; EC 3.4.22.-]
- SEC62 (128970653): translocation protein SEC62 [K12275]
- RPN1 (128971642): dolichyl-diphosphooligosaccharide---protein glycosyltransferase subunit 1 (ribophorin I) [K12666]
- RPN2 (128975022): dolichyl-diphosphooligosaccharide---protein glycosyltransferase subunit 2 (ribophorin II) [K12667]
- DAD1 (128978596): dolichyl-diphosphooligosaccharide---protein glycosyltransferase subunit DAD1/OST2 [K12668]
- DDOST (128977444): dolichyl-diphosphooligosaccharide---protein glycosyltransferase subunit DDOST/WBP1 [K12670]
- SSR1 (128967785): translocon-associated protein subunit alpha [K13249]
- 128979917: transitional endoplasmic reticulum ATPase [K13525]
- VCP (128979945): transitional endoplasmic reticulum ATPase [K13525]
- YOD1 (128978165): ubiquitin thioesterase OTU1 [K13719; EC 3.1.2.-]
- TXNDC5 (128967687): thioredoxin domain-containing protein 5 [K13984; EC 5.3.4.1]
- 128975672: Derlin-2/3 [K13989]
- DERL2 (128976827): Derlin-2/3 [K13989]
- RRBP1 (128977618): ribosome-binding protein 1 [K14000]
- SEC13 (128971660): protein transport protein SEC13 [K14004]
- SEC31B (128967946): protein transport protein SEC31 [K14005]
- SEC31A (128975338): protein transport protein SEC31 [K14005]
- SEC23B (128980777): protein transport protein SEC23 [K14006]
- SEC23A (128981819): protein transport protein SEC23 [K14006]
- SEC24C (128968228): protein transport protein SEC24 [K14007]
- SEC24B (128968702): protein transport protein SEC24 [K14007]
- SEC24A (128973199): protein transport protein SEC24 [K14007]
- SEC24D (128975337): protein transport protein SEC24 [K14007]
- ERLEC1 (128968877): endoplasmic reticulum lectin 1 [K14008]
- TRAM1 (128977166): translocating chain-associated membrane protein 1 [K14010]
- UBXN6 (128978317): UBX domain-containing protein 6 [K14011]
- NSFL1C (128975163): UBX domain-containing protein 1 [K14012]
- SVIP (128974053): small VCP/p97-interacting protein [K14014]
- UFD1 (128975639): ubiquitin fusion degradation protein 1 [K14016]
- PLAA (128979156): phospholipase A-2-activating protein [K14018]
- WFS1 (128974813): wolfamin [K14020]
- BAK1 (128978154): Bcl-2 homologous antagonist/killer [K14021]
- SELENOS (128972145): selenoprotein S [K14025]
- SEL1L (128981361): SEL1 protein [K14026]
- 128968383: dolichyl-diphosphooligosaccharide---protein glycosyltransferase subunit MAGT1/TUSC3 [K19478]
- MAGT1 (128972758): dolichyl-diphosphooligosaccharide---protein glycosyltransferase subunit MAGT1/TUSC3 [K19478]
- MAN1B1 (128976168): endoplasmic reticulum Man9GlcNAc2 1,2-alpha-mannosidase [K23741; EC 3.2.1.209]
- UBXN4 (128966992): UBX domain-containing protein 1/4 [K24348]
- OSTC (128968432): oligosaccharyltransferase complex subunit OSTC [K26501]
- TMEM258 (128974150): transmembrane protein 258 [K26502]
